Organism: Sporisorium graminicola. Proteins placed by automatic annotation (unreviewed entries).

Sub-pathway: sirohydrochlorin from precorrin-2
Step 1 of 1: precorrin-2 dehydrogenase (EC 1.3.1.76). Genes: EX895_000687 (A0A4V6EUQ5)
  precorrin-2 + NAD(+) = sirohydrochlorin + NADH + 2 H(+) [RHEA:15613]

Pathway: siroheme biosynthesis (porphyrin-containing compound metabolism) in Sporisorium graminicola.
